# External stimuli response > carbon dioxide > sensing and signalling

Organism: Medicago truncatula
Source: MapMan bin assignment (PLAZA 5.0)

External stimuli response > carbon dioxide > sensing and signalling > bicarbonate signal transducer (RHC1) (1):
- Medtr5g011540

External stimuli response > carbon dioxide > sensing and signalling > signal transducer kinase (HT1) (2):
- Medtr4g132860
- Medtr4g008020

External stimuli response > carbon dioxide > sensing and signalling > signal transducer kinase (OST1) (2):
Medtr1g034030 Medtr4g086855

External stimuli response > carbon dioxide > sensing and signalling > signal transducer kinase (CBC) (3):
Medtr3g078110, Medtr4g106980, Medtr6g007603

Identifier: 26.2.1
Parent bin: External stimuli response > carbon dioxide
Child terms with annotated genes: External stimuli response > carbon dioxide > sensing and signalling > bicarbonate signal transducer (RHC1) (1); External stimuli response > carbon dioxide > sensing and signalling > signal transducer kinase (HT1) (2); External stimuli response > carbon dioxide > sensing and signalling > signal transducer kinase (OST1) (2); External stimuli response > carbon dioxide > sensing and signalling > signal transducer kinase (CBC) (3)
